5-phospho-alpha-D-ribose 1-diphosphate biosynthesis in Photorhabdus aegyptia

Class: Metabolic intermediate biosynthesis. Proteins placed by automatic annotation (unreviewed entries).

Sub-pathway: 5-phospho-alpha-D-ribose 1-diphosphate from D-ribose 5-phosphate (route I)
Step 1 of 1: ribose-phosphate diphosphokinase (EC 2.7.6.1). Genes: prs (BA1DRAFT_02184, A0A022PI36)
  D-ribose 5-phosphate + ATP = 5-phospho-alpha-D-ribose 1-diphosphate + AMP + H(+) [RHEA:15609]
